Streptococcus agalactiae H002

Carbohydrate-active enzymes of this genome, by CAZy family (locus or protein name [GenBank protein]).
Taxonomy ID: 1311
Lineage: cellular organisms; Bacteria; Bacillati; Bacillota; Bacilli; Lactobacillales; Streptococcaceae; Streptococcus
Glycoside Hydrolases (GH) in 20 proteins; GlycosylTransferases (GT) in 30 proteins; Polysaccharide Lyases (PL) in 2 proteins; Carbohydrate Esterases (CE) in 3 proteins; Carbohydrate-Binding Modules (CBM) in 9 proteins

GH1 (1): SAH002_04255 [AKU03356.1]
GH2 (1): SAH002_03800 [AKU03267.1]
GH3 (1): SAH002_03835 [AKU03274.1]
GH13 (3): SAH002_03850 [AKU03277.1]; SAH002_09580 [AKU04374.1]; SAH002_01225 [AKU02800.1]
GH23 (2): SAH002_04900 [AKU03480.1]; SAH002_05515 [AKU03599.1]
GH25 (1): SAH002_04080 [AKU03321.1]
GH32 (1): SAH002_08720 [AKU04207.1]
GH33 (1): SAH002_09620 [AKU04382.1]
GH73 (3): SAH002_03450 (fragment) [AKU03198.1]; SAH002_09520 [AKU04363.1]; SAH002_00715 [AKU02709.1]
GH77 (1): SAH002_07590 [AKU03987.1]
GH88 (1): SAH002_09470 [AKU04353.1]
GHnc (1): SAH002_10565 [AKU04566.1]
GT1 (3): SAH002_06000 (fragment) [AKU03688.1]; SAH002_05995 (fragment) [AKU03687.1]; SAH002_03650 [AKU03238.1]
GT2 (10): SAH002_05980 [AKU03684.1]; SAH002_07510 [AKU03972.1]; SAH002_08050 [AKU04077.1]; SAH002_07455 [AKU03962.1]; SAH002_07475 [AKU03966.1]; SAH002_02480 [AKU03015.1]; SAH002_07505 [AKU03971.1]; SAH002_07730 [AKU04013.1]; SAH002_05985 [AKU03685.1]; SAH002_07470 [AKU03965.1]
GT4 (5): SAH002_07450 [AKU03961.1]; SAH002_07515 [AKU03973.1]; SAH002_03860 [AKU03279.1]; SAH002_03855 [AKU03278.1]; SAH002_07635 [AKU03995.1]
GT5 (1): SAH002_04575 [AKU03419.1]
GT8 (4): SAH002_04355 [AKU03376.1]; SAH002_10180 [AKU04491.1]; SAH002_07630 [AKU03994.1]; SAH002_10175 [AKU04490.1]
GT28 (1): SAH002_02790 [AKU03073.1]
GT35 (1): SAH002_07585 [AKU03986.1]
GT51 (3): SAH002_01830 [AKU02904.1]; SAH002_10200 [AKU04495.1]; SAH002_01065 [AKU02771.1]
GT119 (2): SAH002_04105 [AKU03326.1]; SAH002_03185 [AKU03147.1]
PL12 (1): SAH002_09450 [AKU04349.1]
CE4 (1): SAH002_04415 [AKU03387.1]
CE7 (1): SAH002_00370 [AKU02660.1]
CE9 (1): SAH002_01670 [AKU02872.1]
CBM41+CBM41+CBM48+GH13 (1): SAH002_06250 [AKU03734.1]
CBM41+CBM48+GH13 (1): SAH002_04555 [AKU03415.1]
CBM48+GH13 (1): SAH002_04560 [AKU03416.1]
CBM50 (3): SAH002_06495 [AKU03781.1]; SAH002_10570 [AKU04567.1]; SAH002_00325 [AKU02651.1]
CBM70+PL8 (1): SAH002_06140 (fragment) [AKU03714.1]